One subsystem of EMBL GEMs Marinobacter segnicrescens CGMCC 1 6489, a genome-scale metabolic model of Marinobacter segnicrescens CGMCC 1 6489: 11 reactions and 16 genes.
The model file names no subsystems; reactions are grouped by the subsystem or pathway that their identifiers have in BiGG, VMH, KEGG or MetaCyc, so a group may be only a fragment of its pathway.

- Ethanol + Nicotinamide adenine dinucleotide phosphate <=> Acetaldehyde + H+ + Nicotinamide adenine dinucleotide phosphate - reduced in the cytosol. Alcohol dehydrogenase (ethanol, NADP) (EC 1.1.1.1, 1.1.1.184, 1.1.1.2), encoded by WP_091852999.1.
- D-Glycerate 2-phosphate <=> H2O + Phosphoenolpyruvate in the cytosol. Enolase (EC 4.2.1.11), encoded by WP_091848433.1.
- ADP + H+ + Phosphoenolpyruvate => ATP + Pyruvate in the cytosol. Pyruvate kinase (EC 2.7.1.40), encoded by WP_091848468.1.
- Coenzyme A + Nicotinamide adenine dinucleotide + Pyruvate => Acetyl-CoA + CO2 + Nicotinamide adenine dinucleotide - reduced in the cytosol. Pyruvate dehydrogenase (EC 2.3.1.12), encoded by WP_091848243.1 and WP_091854546.1 and WP_091854548.1.
- ATP + H2O + Pyruvate => AMP + 2 H+ + Phosphoenolpyruvate + Phosphate in the cytosol. Phosphoenolpyruvate synthase (EC 2.7.9.2), encoded by WP_091848521.1.
- D-Fructose 1,6-bisphosphate <=> Dihydroxyacetone phosphate + Glyceraldehyde 3-phosphate in the cytosol. Fructose-bisphosphate aldolase (EC 4.1.2.13), encoded by WP_091849955.1.
- Dihydroxyacetone phosphate <=> Glyceraldehyde 3-phosphate in the cytosol. Triose-phosphate isomerase (EC 5.3.1.1), encoded by WP_091854294.1.
- Glyceraldehyde 3-phosphate + Nicotinamide adenine dinucleotide + Phosphate <=> 3-Phospho-D-glyceroyl phosphate + H+ + Nicotinamide adenine dinucleotide - reduced in the cytosol. Glyceraldehyde-3-phosphate dehydrogenase (EC 1.2.1.59), encoded by WP_091848547.1 or WP_091852911.1 or WP_091854526.1.
- 3-Phospho-D-glycerate + ATP <=> 3-Phospho-D-glyceroyl phosphate + ADP in the cytosol. Phosphoglycerate kinase (EC 2.7.2.3), encoded by WP_091849957.1.
- D-Glucose 6-phosphate <=> D-Fructose 6-phosphate in the cytosol. Glucose-6-phosphate isomerase (EC 5.3.1.9), encoded by WP_091854345.1.
- D-Glycerate 2-phosphate <=> 3-Phospho-D-glycerate in the cytosol. Phosphoglycerate mutase (EC 5.4.2.12), encoded by WP_091850319.1 or WP_091851093.1.

Genes: WP_091852999.1, WP_091848433.1, WP_091849955.1, WP_091848547.1, WP_091852911.1, WP_091854526.1, WP_091848243.1, WP_091854546.1, WP_091854548.1, WP_091854345.1, WP_091849957.1, WP_091850319.1, WP_091851093.1, WP_091848521.1, WP_091848468.1, WP_091854294.1

Subsystem: Glycolysis / Gluconeogenesis